Lysine biosynthesis - Leeuwenhoekiella obamensis FRT2
KEGG pathway lom00300
Organism: Leeuwenhoekiella obamensis FRT2
The steps and any description are KEGG's general ones. This genome's genes are matched to them by orthology.
Only part of this genome's gene assignments is listed here.
Class: Metabolism > Amino acid metabolism

[Reactions]
  (2S,4S)-4-Hydroxy-2,3,4,5-tetrahydrodipicolinate => 2,3,4,5-Tetrahydrodipicolinate. 2,3,4,5-Tetrahydrodipicolinate + NAD+ + H2O <=> (2S,4S)-4-Hydroxy-2,3,4,5-tetrahydrodipicolinate + NADH + H+ (R04198, EC 1.17.1.8). Catalysed by 4-hydroxy-tetrahydrodipicolinate reductase: dapB (FRT2_08690).
  (2S,4S)-4-Hydroxy-2,3,4,5-tetrahydrodipicolinate => 2,3,4,5-Tetrahydrodipicolinate. 2,3,4,5-Tetrahydrodipicolinate + NADP+ + H2O <=> (2S,4S)-4-Hydroxy-2,3,4,5-tetrahydrodipicolinate + NADPH + H+ (R04199, EC 1.17.1.8). Catalysed by 4-hydroxy-tetrahydrodipicolinate reductase: dapB.
